Purine nucleoside salvage in Sneathiella chungangensis

Class: Purine metabolism. Proteins placed by automatic annotation (unreviewed entries).

Other members. Genes: GQF03_06655 (A0A845MFH4)
